L-threonine degradation via oxydo-reductase pathway in Bradyrhizobium niftali

Class: Amino-acid degradation. Proteins placed by automatic annotation (unreviewed entries).

Sub-pathway: glycine from L-threonine
Step 1 of 2: L-threonine 3-dehydrogenase (EC 1.1.1.103). Genes: tdh (E4K65_36690, A0A4Y9LCZ7)
  L-threonine + NAD(+) = (2S)-2-amino-3-oxobutanoate + NADH + H(+) [RHEA:13161]
Step 2 of 2: glycine C-acetyltransferase (EC 2.3.1.29). Genes: kbl (E4K65_36695, A0A4Y9LE79)
  glycine + acetyl-CoA = (2S)-2-amino-3-oxobutanoate + CoA [RHEA:20736]
